Organism: Acer truncatum
Source: MapMan bin assignment (PLAZA 5.0)

Genes assigned to this bin (3):
- Atru.chr9.1710
- Atru.chr9.1718
- Atru.chr9.1724

MapMan bin: Protein homeostasis > ubiquitin-proteasome system > membrane-associated protein degradation > ER-associated protein degradation (ERAD) > HRD1 E3 ubiquitin ligase complex > adaptor protein component HRD3
Identifier: 19.2.4.2.1.3
Parent bin: Protein homeostasis > ubiquitin-proteasome system > membrane-associated protein degradation > ER-associated protein degradation (ERAD) > HRD1 E3 ubiquitin ligase complex
